Carbohydrate metabolism > ribose metabolism
Cenchrus purpureus, MapMan bin assignment (PLAZA 5.0)

Identifier: 3.8
Parent bin: Carbohydrate metabolism
Child terms with annotated genes: Carbohydrate metabolism > ribose metabolism > ribokinase (3)

Carbohydrate metabolism > ribose metabolism > ribokinase (3):
GWHGAORA044240, GWHGAORA044190, GWHGAORA032149
